UDP-N-acetyl-alpha-D-glucosamine biosynthesis in Pseudonocardia cypriaca

Class: Nucleotide-sugar biosynthesis. Proteins placed by automatic annotation (unreviewed entries).

Sub-pathway: UDP-N-acetyl-alpha-D-glucosamine from N-acetyl-alpha-D-glucosamine 1-phosphate
Step 1 of 1: UDP-N-acetylglucosamine diphosphorylase (EC 2.7.7.23); glucosamine-1-phosphate N-acetyltransferase (EC 2.3.1.157). Genes: glmU (FB388_6111, A0A543FYN1)
  N-acetyl-alpha-D-glucosamine 1-phosphate + UTP + H(+) = UDP-N-acetyl-alpha-D-glucosamine + diphosphate [RHEA:13509]
  alpha-D-glucosamine 1-phosphate + acetyl-CoA = N-acetyl-alpha-D-glucosamine 1-phosphate + CoA + H(+) [RHEA:13725]
